(R)-pantothenate biosynthesis in Trinickia symbiotica

Class: Cofactor biosynthesis. Proteins placed by automatic annotation (unreviewed entries).

Sub-pathway: (R)-pantoate from 3-methyl-2-oxobutanoate
Step 1 of 2: 3-methyl-2-oxobutanoate hydroxymethyltransferase (EC 2.1.2.11). Genes: panB (C0Z20_22410, A0A2N7WYM3), panB (C0Z20_00685, A0A2N7XA01)
  (6R)-5,10-methylene-5,6,7,8-tetrahydrofolate + 3-methyl-2-oxobutanoate + H2O = 2-dehydropantoate + (6S)-5,6,7,8-tetrahydrofolate [RHEA:11824]
Step 2 of 2: 2-dehydropantoate 2-reductase (EC 1.1.1.169). Genes: C0Z20_27845 (A0A2N7WQI5), C0Z20_21105 (A0A2N7X084), C0Z20_19170 (A0A2N7X168), C0Z20_07315 (A0A2N7X7L0), C0Z20_04205 (A0A2N7X8F4)
  (R)-pantoate + NADP(+) = 2-dehydropantoate + NADPH + H(+) [RHEA:16233]

Sub-pathway: beta-alanine from L-aspartate
Step 1 of 1: aspartate 1-decarboxylase (EC 4.1.1.11). Genes: panD (C0Z20_14890, A0A2N7X3R3)
  L-aspartate + H(+) = beta-alanine + CO2 [RHEA:19497]

Sub-pathway: (R)-pantothenate from (R)-pantoate and beta-alanine
Step 1 of 1: pantoate--beta-alanine ligase (AMP-forming) (EC 6.3.2.1). Genes: panC (C0Z20_14885, A0A2N7X3D0)
  (R)-pantoate + beta-alanine + ATP = (R)-pantothenate + AMP + diphosphate + H(+) [RHEA:10912]
